Coprothermobacter proteolyticus DSM 5265
========================================

Carbohydrate-active enzymes of this genome, by CAZy family (locus or protein name [GenBank protein]).
Taxonomy ID: 309798
Lineage: cellular organisms; Bacteria; Pseudomonadati; Coprothermobacterota; Coprothermobacteria; Coprothermobacterales; Coprothermobacteraceae; Coprothermobacter; Coprothermobacter proteolyticus
Glycoside Hydrolases (GH) in 10 proteins; GlycosylTransferases (GT) in 17 proteins; Carbohydrate Esterases (CE) in 3 proteins

GH3 (1): COPRO5265_0115 [ACI18200.1]
GH13 (2): COPRO5265_0073 [ACI17347.1]; COPRO5265_1178 [ACI17864.1]
GH23 (3): COPRO5265_1143 [ACI16879.1]; COPRO5265_0586 [ACI16937.1]; COPRO5265_1221 [ACI18237.1]
GH57 (3): COPRO5265_1304 [ACI17741.1]; COPRO5265_1305 [ACI16815.1]; COPRO5265_1303 [ACI18163.1]
GH73 (1): COPRO5265_0409 [ACI17922.1]
GT2 (6): COPRO5265_0427 [ACI17228.1]; COPRO5265_0433 [ACI18105.1]; COPRO5265_1160 [ACI16888.1]; COPRO5265_0045 [ACI16970.1]; COPRO5265_1526 [ACI18051.1]; COPRO5265_0747 [ACI18148.1]
GT4 (4): COPRO5265_0429 [ACI16973.1]; COPRO5265_0426 [ACI17095.1]; COPRO5265_0428 [ACI17277.1]; COPRO5265_1552 [ACI17528.1]
GT5 (1): COPRO5265_1309 [ACI17099.1]
GT26 (1): COPRO5265_1090 [ACI17250.1]
GT28 (1): COPRO5265_0676 (fragment) [ACI17419.1]
GT35 (1): COPRO5265_1341 [ACI17870.1]
GT51 (1): COPRO5265_1201 [ACI17635.1]
GT81 (1): COPRO5265_1067 [ACI17446.1]
GT119 (1): COPRO5265_0538 [ACI17164.1]
CE4 (1): COPRO5265_1545 [ACI16790.1]
CE9 (2): COPRO5265_1330 (NagA1) (fragment) [ACI17768.1]; COPRO5265_1501 (Naga2) [ACI17166.1]